EMBL GEMs Bacillus methanolicus MGA3: Fatty Acid Degradation
Organism: Bacillus methanolicus MGA3
3 reactions and 7 genes.
The model file names no subsystems; reactions are grouped by the subsystem or pathway that their identifiers have in BiGG, VMH, KEGG or MetaCyc, so a group may be only a fragment of its pathway.

- Crotonoyl-CoA + H+ + NADH => Butanoyl-CoA + NAD+ in the cytosol. Acyl-CoA dehydrogenase (butanoyl-CoA) (EC 1.3.99.2), encoded by WP_003346865.1 or WP_003346869.1 or WP_003348339.1 or WP_003349491.1 or WP_004435771.1.
- H+ + Trans-Hex-2-enoyl-CoA + NADH => Hexanoyl-CoA (n-C6:0CoA) + NAD+ in the cytosol. Acyl-CoA dehydrogenase (hexanoyl-CoA) (EC 1.3.1.44), encoded by WP_003346865.1 or WP_003346869.1.
- ATP + CoA + Tetradecanoate (n-C14:0) => AMP + Diphosphate + Tetradecanoyl-CoA (n-C14:0CoA) in the cytosol. Fatty acid  CoA ligase  tetradecanoate, encoded by WP_003347519.1 or WP_003348123.1.

Genes: WP_003346865.1, WP_003346869.1, WP_003348339.1, WP_003349491.1, WP_004435771.1, WP_003347519.1, WP_003348123.1